# Lipid metabolism > glycerolipid biosynthesis > triacylglycerol > phospholipid:diacylglycerol acyltransferase activities

Organism: Triticum dicoccoides
Source: MapMan bin assignment (PLAZA 5.0)

Lipid metabolism > glycerolipid biosynthesis > triacylglycerol > phospholipid:diacylglycerol acyltransferase activities > phospholipid:diacylglycerol acyltransferase (PDAT) (2):
LOC119309383, TRIDC5AG033400

Identifier: 5.2.3.2
Parent bin: Lipid metabolism > glycerolipid biosynthesis > triacylglycerol
Child terms with annotated genes: Lipid metabolism > glycerolipid biosynthesis > triacylglycerol > phospholipid:diacylglycerol acyltransferase activities > phospholipid:diacylglycerol acyltransferase (PDAT) (2)
